Organism: Phenylobacterium zucineum HLK1. Proteins placed by automatic annotation (unreviewed entries).

Sub-pathway: L-homocysteine from O-succinyl-L-homoserine
Step 1 of 1. Genes: metZ (PHZ_c2936, B4R8Y0)
  O-succinyl-L-homoserine + hydrogen sulfide = L-homocysteine + succinate [RHEA:27826]

Sub-pathway: L-homoserine from L-aspartate
Step 1 of 3: aspartate kinase (EC 2.7.2.4). Genes: ask (PHZ_c0841, B4RGD1)
  L-aspartate + ATP = 4-phospho-L-aspartate + ADP [RHEA:23776]
Step 2 of 3: aspartate-semialdehyde dehydrogenase (EC 1.2.1.11). Genes: asd (PHZ_c0099, B4RCB4)
  L-aspartate 4-semialdehyde + phosphate + NADP(+) = 4-phospho-L-aspartate + NADPH + H(+) [RHEA:24284]

Sub-pathway: L-methionine from L-homocysteine (MetH route)
Step 1 of 1: methionine synthase (EC 2.1.1.13). Genes: PHZ_c2649 (B4RHL7)
  (6S)-5-methyl-5,6,7,8-tetrahydrofolate + L-homocysteine = (6S)-5,6,7,8-tetrahydrofolate + L-methionine [RHEA:11172]

Sub-pathway: O-acetyl-L-homoserine from L-homoserine
Step 1 of 1: homoserine O-acetyltransferase (EC 2.3.1.31). Genes: metXA (PHZ_c0439, B4REB1)
  L-homoserine + acetyl-CoA = O-acetyl-L-homoserine + CoA [RHEA:13701]

Not placed at a step:
Other members. Genes: hom (PHZ_c1643, B4RB03)

Pathway: L-methionine biosynthesis via de novo pathway (amino-acid biosynthesis) in Phenylobacterium zucineum HLK1.
